TCA cycle II (plants and fungi)

Organism: Brassica rapa FPsc
Source: Brapa_FPscCyc table of 20180702 (computationally predicted pathway/genome database)

Steps:
1. fumarate + H2O <=> (S)-malate (EC 4.2.1.2; FUMHYDR-RXN)
   enzyme: fumarase C, encoded by Brara.A03866, Brara.D02845, Brara.E00043
   follows step 9
2. (S)-malate + NAD+ <=> oxaloacetate + NADH + H+ (EC 1.1.1.37; MALATE-DEH-RXN)
   enzyme: malate dehydrogenase, encoded by Brara.B00322, Brara.D01361, Brara.E01474, Brara.F00129, Brara.F01748, Brara.F01962, Brara.H00143, Brara.H03050, Brara.I01782, Brara.J00254, Brara.J01098, Brara.J02369
3. acetyl-CoA + H2O + oxaloacetate => citrate + coenzyme A + H+ (EC 2.3.3.3, 2.3.3.16, 2.3.3.1; CITSYN-RXN)
   enzyme: citrate synthase, encoded by Brara.C02257, Brara.D00186, Brara.D00223, Brara.D02688, Brara.G01816, Brara.I04049, Brara.I04050
4. citrate <=> cis-aconitate + H2O (EC 4.2.1.3; ACONITATEDEHYDR-RXN)
   enzyme: citrate hydro-lyase (cis-aconitate-forming), encoded by Brara.A00261, Brara.C04047, Brara.G00449, Brara.H01533, Brara.H01624
5. cis-aconitate + H2O <=> D-threo-isocitrate (EC 4.2.1.3; ACONITATEHYDR-RXN)
   enzyme: cis-aconitate hydratase, encoded by Brara.A00261, Brara.C04047, Brara.G00449, Brara.H01533, Brara.H01624
6. NAD+ + D-threo-isocitrate => 2-oxoglutarate + NADH + CO2 (EC 1.1.1.286, 1.1.1.41; ISOCITRATE-DEHYDROGENASE-NAD+-RXN)
   enzyme: isocitrate dehydrogenase, encoded by Brara.A00306, Brara.B00089, Brara.C00103, Brara.E03065, Brara.G00292, Brara.H01148, Brara.H01641, Brara.J02828
7. 2-oxoglutarate + coenzyme A + NAD+ => succinyl-CoA + CO2 + NADH (EC 1.2.1.105; 2OXOGLUTARATEDEH-RXN)
   no enzyme is linked to this step in the database
8. succinyl-CoA + ADP + phosphate <=> succinate + coenzyme A + ATP (EC 6.2.1.5; SUCCCOASYN-RXN)
   enzyme: succinyl-CoA synthetase, encoded by Brara.B00277, Brara.C00341, Brara.C04182, Brara.G00037, Brara.G02721, Brara.I01256, Brara.J02435
9. an electron-transfer quinone + succinate [in] <=> an electron-transfer quinol + fumarate [in] (EC 1.3.5.1; RXN-14971; location: inner membrane (sensu Gram-negative Bacteria))
   enzyme: succinate dehydrogenase, encoded by Brara.B03292, Brara.B03937, Brara.B04003, Brara.C02331, Brara.C02338, Brara.E00129, Brara.E00137, Brara.F00529, Brara.F01720, Brara.F02497, Brara.F03209, Brara.G01230, Brara.G01491, Brara.H02871, Brara.I00286, Brara.I00885, Brara.J02373

Genes (59): Brara.A03866, Brara.D02845, Brara.E00043, Brara.B00322, Brara.D01361, Brara.E01474, Brara.F00129, Brara.F01748, Brara.F01962, Brara.H00143, Brara.H03050, Brara.I01782, Brara.J00254, Brara.J01098, Brara.J02369, Brara.C02257, Brara.D00186, Brara.D00223, Brara.D02688, Brara.G01816, Brara.I04049, Brara.I04050, Brara.A00261, Brara.C04047, Brara.G00449, Brara.H01533, Brara.H01624, Brara.A00306, Brara.B00089, Brara.C00103, Brara.E03065, Brara.G00292, Brara.H01148, Brara.H01641, Brara.J02828, Brara.B00277, Brara.C00341, Brara.C04182, Brara.G00037, Brara.G02721, Brara.I01256, Brara.J02435, Brara.B03292, Brara.B03937, Brara.B04003, Brara.C02331, Brara.C02338, Brara.E00129, Brara.E00137, Brara.F00529, Brara.F01720, Brara.F02497, Brara.F03209, Brara.G01230, Brara.G01491, Brara.H02871, Brara.I00286, Brara.I00885, Brara.J02373

Identifier: PWY-5690
Synonyms: TCA cycle -- aerobic respiration; tricarboxylic acid cycle; citric acid cycle; Szent-Gyorgyi-Krebs cycle; Krebs cycle
Pathway class: TCA cycle
Part of: superpathway of cytosolic glycolysis (plants), pyruvate dehydrogenase and TCA cycle
Evidence in the reference record: computational

Summary (from the reference record of this pathway):
One of the main differences between the eukaryotic TCA cycle (described in this pathway) and the prokaryotic TCA cycle I (prokaryotic) is that the later contains an alternative route between (S)-malate and oxaloacetate, catalyzed by the enzyme malate:quinone oxidoreductase (EC 1.1.99.16). That enzyme is found in some bacteria, but is absence from most eukaryotes, in which the reaction is catalyzed only by the mitochondrial malate dehydrogenase (EC 1.1.1.37). Another difference concerns the enzyme isocitrate dehydrogenase. Prokaryotes possess only an isocitrate dehydrogenase (NADP-dependent) form, which supports both respiration via the TCA cycle and glutamate biosynthesis for anabolic reactions. Eukaryotes, on the other hand, have two types of the enzyme - NADP-dependent forms (EC 1.1.1.42) and NAD-dependent forms (EC 1.1.1.41). It has been shown that the NADP-dependent enzymes are involved primarily in glutamate biosynthesis, while the NAD-dependent enzymes are involved in respiration [PMID 2198251].
